Organism: Roseomonas mucosa. Proteins placed by automatic annotation (unreviewed entries).

Member: glucose-1-phosphate adenylyltransferase (EC 2.7.7.27). Genes: glgC (APZ41_013860, A0A1S8D4P5)
  alpha-D-glucose 1-phosphate + ATP + H(+) = ADP-alpha-D-glucose + diphosphate [RHEA:12120]
Member: starch synthase (EC 2.4.1.21). Genes: glgA (APZ41_013855, A0A1S8D3M7)
  [(1->4)-alpha-D-glucosyl](n) + ADP-alpha-D-glucose = [(1->4)-alpha-D-glucosyl](n+1) + ADP + H(+) [RHEA:18189]
Other members. Genes: glgB (APZ41_018085, A0A1S8D1Y5)

Pathway: glycogen biosynthesis (glycan biosynthesis) in Roseomonas mucosa.
